Pathway: Phosphonate and phosphinate metabolism - Emergencia timonensis
KEGG pathway etm00440
Organism: Emergencia timonensis (Prokaryotes > Bacteria > Clostridia > Emergencia)
Genes are placed on KEGG's reference pathway by orthology. The organism may not use every step.
Class: Metabolism > Metabolism of other amino acids

Reactions
Phosphonoacetaldehyde => Acetaldehyde. Phosphonoacetaldehyde + H2O <=> Acetaldehyde + Orthophosphate (R00747, EC 3.11.1.1). Catalysed by phosphonoacetaldehyde hydrolase: CE91St48_24900.
2-Aminoethylphosphonate => Phosphonoacetaldehyde. 2-Aminoethylphosphonate + Pyruvate <=> Phosphonoacetaldehyde + L-Alanine (R04152, EC 2.6.1.37). Catalysed by 2-aminoethylphosphonate-pyruvate transaminase: phnW (CE91St48_24890).
